MapMan bin: Coenzyme metabolism > biotin synthesis > biotin:protein ligase
Species: Ostreococcus lucimarinus
Database: MapMan bin assignment (Mercator4 X4, Ensembl Plants 39)
Identifier: 7.6.4
Parent bin: Coenzyme metabolism > biotin synthesis

Genes assigned to this bin (1):
- Hcs (biotin holocarboxylase synthetase 1-like protein)
